UDP-N-acetyl-alpha-D-glucosamine biosynthesis in Paracoccus tibetensis

Class: Nucleotide-sugar biosynthesis. Proteins placed by automatic annotation (unreviewed entries).

Sub-pathway: UDP-N-acetyl-alpha-D-glucosamine from N-acetyl-alpha-D-glucosamine 1-phosphate
Step 1 of 1: UDP-N-acetylglucosamine diphosphorylase (EC 2.7.7.23); glucosamine-1-phosphate N-acetyltransferase (EC 2.3.1.157). Genes: glmU (SAMN05660710_00222, A0A1G5BNJ9)
  N-acetyl-alpha-D-glucosamine 1-phosphate + UTP + H(+) = UDP-N-acetyl-alpha-D-glucosamine + diphosphate [RHEA:13509]
  alpha-D-glucosamine 1-phosphate + acetyl-CoA = N-acetyl-alpha-D-glucosamine 1-phosphate + CoA + H(+) [RHEA:13725]
